Pyrimidine salvage in Rathayibacter toxicus 70137

Genome GCF_000875675.1 (Actinomycetota); 8 of 11 orthologous groups present.

- Cdd, Cytidine deaminase (COG0295; EC 3.5.4.5): TI83_RS09005 (WP_027691763.1, 134 aa)
  (1) cytidine + H2O + H(+) = uridine + NH4(+). (2) 2'-deoxycytidine + H2O + H(+) = 2'-deoxyuridine + NH4(+)
- Upp, Uracil phosphoribosyltransferase (COG0035; EC 2.4.2.9): TI83_RS10090 (WP_027692308.1, 211 aa)
  UMP + diphosphate = 5-phospho-alpha-D-ribose 1-diphosphate + uracil
- PyrR, Uracil phosphoribosyltransferase (COG2065; EC 2.4.2.9): TI83_RS07090 (WP_027691482.1, 185 aa)
  UMP + diphosphate = 5-phospho-alpha-D-ribose 1-diphosphate + uracil
- Udk, Uridine kinase (COG0572; EC 2.7.1.48): TI83_RS05840 (WP_052493484.1, 218 aa)
  (1) uridine + ATP = UMP + ADP + H(+). (2) cytidine + ATP = CMP + ADP + H(+)
- DeoA, Thymidine phosphorylase (COG0213; EC 2.4.2.4): TI83_RS09000 (WP_027691762.1, 435 aa)
  thymidine + phosphate = 2-deoxy-alpha-D-ribose 1-phosphate + thymine
- NrdB, Ribonucleotide reductase beta subunit (COG0208; EC 1.17.4.1): TI83_RS09590 (WP_027691851.1, 326 aa)
  a 2'-deoxyribonucleoside 5'-diphosphate + [thioredoxin]-disulfide + H2O = a ribonucleoside 5'-diphosphate + [thioredoxin]-dithiol
- NrdA, Ribonucleotide reductase alpha subunit (COG0209; EC 1.17.4.1): TI83_RS09595 (WP_042734320.1, 701 aa)
  a 2'-deoxyribonucleoside 5'-diphosphate + [thioredoxin]-disulfide + H2O = a ribonucleoside 5'-diphosphate + [thioredoxin]-dithiol
- Tdk, Thymidine kinase (COG1435; EC 2.7.1.21): TI83_RS09450 (WP_042734704.1, 214 aa)
  thymidine + ATP = dTMP + ADP + H(+)
Not found in this genome: SsnA (COG0402), Udp (COG2820), URH1 (COG1957)
